Adenosylcobalamin biosynthesis in Methylobacterium symbioticum

Class: Cofactor biosynthesis. Proteins placed by automatic annotation (unreviewed entries).

Sub-pathway: cob(II)yrinate a,c-diamide from precorrin-2 (aerobic route)
Step 9 of 10: hydrogenobyrinic acid a,c-diamide synthase (glutamine-hydrolyzing) (EC 6.3.5.9). Genes: cobB_2 (MET9862_04956, A0A509EIX7)
  hydrogenobyrinate + 2 L-glutamine + 2 ATP + 2 H2O = hydrogenobyrinate a,c-diamide + 2 L-glutamate + 2 ADP + 2 phosphate + 2 H(+) [RHEA:12544]

Sub-pathway: adenosylcobalamin from cob(II)yrinate a,c-diamide
Step 2 of 7: corrinoid adenosyltransferase (EC 2.5.1.17). Genes: MET9862_00236 (A0A509E676), cobO (MET9862_04658, A0A509EKA2)
  2 cob(II)yrinate a,c diamide + reduced [electron-transfer flavoprotein] + 2 ATP = 2 adenosylcob(III)yrinate a,c-diamide + 2 triphosphate + oxidized [electron-transfer flavoprotein] + 3 H(+) [RHEA:11528]
  2 cob(II)alamin + reduced [electron-transfer flavoprotein] + 2 ATP = 2 adenosylcob(III)alamin + 2 triphosphate + oxidized [electron-transfer flavoprotein] + 3 H(+) [RHEA:28671]
Step 5 of 7: adenosylcobinamide-phosphate guanylyltransferase (EC 2.7.7.62); adenosylcobinamide kinase (EC 2.7.1.156). Genes: cobP (MET9862_04659, A0A509EKU7)
  adenosylcob(III)inamide phosphate + GTP + H(+) = adenosylcob(III)inamide-GDP + diphosphate [RHEA:22712]
  adenosylcob(III)inamide + GTP = adenosylcob(III)inamide phosphate + GDP + H(+) [RHEA:15765]
  adenosylcob(III)inamide + ATP = adenosylcob(III)inamide phosphate + ADP + H(+) [RHEA:15769]
Step 7 of 7: adenosylcobinamide-GDP ribazoletransferase (EC 2.7.8.26). Genes: cobV (MET9862_04301, A0A509EHX7)
  alpha-ribazole 5'-phosphate + adenosylcob(III)inamide-GDP = adenosylcob(III)alamin 5'-phosphate + GMP + H(+) [RHEA:23560]
  alpha-ribazole + adenosylcob(III)inamide-GDP = adenosylcob(III)alamin + GMP + H(+) [RHEA:16049]

Not placed at a step:
Other members. Genes: cobJ (MET9862_04671, A0A509EI27), cobK (MET9862_04672, A0A509EI45), cobD (MET9862_04655, A0A509EIN6), cobL (MET9862_04673, A0A509EIR3), cobM (MET9862_04957, A0A509EJJ1), cobH (MET9862_04669, A0A509EKB5), cobI (MET9862_04670, A0A509EKV8), cobQ (MET9862_04657, A0A509ELA7)
